angiotensin II signaling pathway via AT1 receptor
Rattus rattus, Rat Genome Database Pathway Ontology annotations

Angiotensin II signaling through the angiotensin type 1 receptor (AT1) activates downstream signaling pathways and elicits a broad range of physiological responses. It is involved in the regulation of blood pressure and volume, water and electrolyte balance and exerts a potent vasoconstrictive effect.

Identifier: PW:0000527
Parent terms: is a angiotensin II signaling pathway
Evidence codes: ISO sequence orthology

Genes annotated directly (15):
- Agt (angiotensinogen): ISO PMID:16141358
- Agtr1 (angiotensin II receptor type 1): ISO PMID:10977869
- Agtrap (angiotensin II receptor associated protein): ISO PMID:17875818
- Arap1 (ArfGAP with RhoGAP domain, ankyrin repeat and PH domain 1): ISO PMID:14559250
- Arrb1 (arrestin beta 1): ISO PMID:16304060
- Arrb2 (arrestin beta 2): ISO PMID:16304060
- Gna11 (G protein subunit alpha 11): ISO PMID:16141358
- Gnaq (G protein subunit alpha q): ISO PMID:16141358
- Grk2 (G protein-coupled receptor kinase 2): ISO PMID:16304060
- Grk3 (G protein-coupled receptor kinase 3): ISO PMID:16304060
- Grk5 (G protein-coupled receptor kinase 5): ISO PMID:16304060
- Grk6 (G protein-coupled receptor kinase 6): ISO PMID:16304060
- Jak2 (Janus kinase 2): ISO PMID:9287353
- Rgs2 (regulator of G protein signaling 2): ISO PMID:12588881
- Tyk2 (tyrosine kinase 2): ISO PMID:9314843
